Organism: Pseudoduganella lurida. Proteins placed by automatic annotation (unreviewed entries).

Sub-pathway: lipid IV(A) from (3R)-3-hydroxytetradecanoyl-[acyl-carrier-protein] and UDP-N-acetyl-alpha-D-glucosamine
Step 1 of 6: acyl-[acyl-carrier-protein]--UDP-N-acetylglucosamine O-acyltransferase (EC 2.3.1.129). Genes: lpxA (IP91_01608, A0A562REK6)
  a (3R)-hydroxyacyl-[ACP] + UDP-N-acetyl-alpha-D-glucosamine = a UDP-3-O-[(3R)-3-hydroxyacyl]-N-acetyl-alpha-D-glucosamine + holo-[ACP] [RHEA:67812]
Step 2 of 6: UDP-3-O-acyl-N-acetylglucosamine deacetylase (EC 3.5.1.108). Genes: lpxC (IP91_03478, A0A562R367)
  a UDP-3-O-[(3R)-3-hydroxyacyl]-N-acetyl-alpha-D-glucosamine + H2O = a UDP-3-O-[(3R)-3-hydroxyacyl]-alpha-D-glucosamine + acetate [RHEA:67816]
Step 4 of 6: UDP-2,3-diacylglucosamine diphosphatase (EC 3.6.1.54). Genes: lpxH (IP91_00952, A0A562RLF4)
  UDP-2-N,3-O-bis[(3R)-3-hydroxytetradecanoyl]-alpha-D-glucosamine + H2O = 2-N,3-O-bis[(3R)-3-hydroxytetradecanoyl]-alpha-D-glucosaminyl 1-phosphate + UMP + 2 H(+) [RHEA:25213]
Step 6 of 6: tetraacyldisaccharide 4'-kinase (EC 2.7.1.130). Genes: lpxK (IP91_02624, A0A562R827)
  a lipid A disaccharide + ATP = a lipid IVA + ADP + H(+) [RHEA:67840]

Pathway: lipid IV(A) biosynthesis (glycolipid biosynthesis) in Pseudoduganella lurida.
